Isopentenyl diphosphate biosynthesis via DXP pathway in Andreesenia angusta

Class: Isoprenoid biosynthesis. Proteins placed by automatic annotation (unreviewed entries).

Sub-pathway: isopentenyl diphosphate from 1-deoxy-D-xylulose 5-phosphate
Step 1 of 6: 1-deoxy-D-xylulose-5-phosphate reductoisomerase (EC 1.1.1.267). Genes: dxr (EUAN_05780, A0A1S1V8G6)
  2-C-methyl-D-erythritol 4-phosphate + NADP(+) = 1-deoxy-D-xylulose 5-phosphate + NADPH + H(+) [RHEA:13717]
Step 2 of 6: 2-C-methyl-D-erythritol 4-phosphate cytidylyltransferase (EC 2.7.7.60). Genes: ispD (EUAN_09550, A0A1S1V746)
  2-C-methyl-D-erythritol 4-phosphate + CTP + H(+) = 4-CDP-2-C-methyl-D-erythritol + diphosphate [RHEA:13429]
Step 3 of 6: 4-(cytidine 5'-diphospho)-2-C-methyl-D-erythritol kinase (EC 2.7.1.148). Genes: ispE (EUAN_21710, A0A1S1V4H4)
  4-CDP-2-C-methyl-D-erythritol + ATP = 4-CDP-2-C-methyl-D-erythritol 2-phosphate + ADP + H(+) [RHEA:18437]
Step 4 of 6: 2-C-methyl-D-erythritol 2,4-cyclodiphosphate synthase (EC 4.6.1.12). Genes: ispF (EUAN_09560, A0A1S1V701)
  4-CDP-2-C-methyl-D-erythritol 2-phosphate = 2-C-methyl-D-erythritol 2,4-cyclic diphosphate + CMP [RHEA:23864]
Step 5 of 6: (E)-4-hydroxy-3-methylbut-2-enyl-diphosphate synthase (flavodoxin) (EC 1.17.7.3). Genes: ispG (EUAN_05800, A0A1S1V880)
  (2E)-4-hydroxy-3-methylbut-2-enyl diphosphate + oxidized [flavodoxin] + H2O + 2 H(+) = 2-C-methyl-D-erythritol 2,4-cyclic diphosphate + reduced [flavodoxin] [RHEA:43604]
Step 6 of 6: 4-hydroxy-3-methylbut-2-enyl diphosphate reductase (EC 1.17.7.4). Genes: rps1 (EUAN_07430, A0A1S1VAU4)
  isopentenyl diphosphate + 2 oxidized [2Fe-2S]-[ferredoxin] + H2O = (2E)-4-hydroxy-3-methylbut-2-enyl diphosphate + 2 reduced [2Fe-2S]-[ferredoxin] + 2 H(+) [RHEA:24488]
  dimethylallyl diphosphate + 2 oxidized [2Fe-2S]-[ferredoxin] + H2O = (2E)-4-hydroxy-3-methylbut-2-enyl diphosphate + 2 reduced [2Fe-2S]-[ferredoxin] + 2 H(+) [RHEA:24825]
